Phenylalanine metabolism in Nocardia aobensis NBRC 100429
Subsystem of 1206720.4 (emmamglass/ProbioticsAndWomensHealth), a genome-scale metabolic model of Nocardia aobensis NBRC 100429. It holds 31 reactions and 121 genes.
The model file names no subsystems; reactions are grouped by the subsystem or pathway that their identifiers have in BiGG, VMH, KEGG or MetaCyc, so a group may be only a fragment of its pathway.
Identifiers like vam:C4F17_30750 are KEGG genes, often of other species, which seem to stand in for this genome's matching genes.

1. 3-oxo-5,6-dehydrosuberyl-CoA thiolase, EC 2.3.1.16
   (5Z)-7-carboxy-3-oxohept-5-enoyl-CoA + CoA ⇌ 5-Carboxy-2-pentenoyl-CoA + Acetyl-CoA  (cytosol)
   Genes: vam:C4F17_30750 or aalg:AREALGSMS7_02917 or nfa:NFA_41970 or psuu:Psuf_001480 or tab:CIG75_18120 or bagr:BA6348_06475 or gph:GEMMAAP_17180 or nno:NONO_c75870 or cwo:Cwoe_1911 or tmo:TMO_a0503 or psos:POS17_2707 or rav:AAT18_05445

2. Succinyl-CoA:acetyl-CoA C-acyltransferase, EC 2.3.1.-, 2.3.1.16, 2.3.1.174
   Succinyl-CoA + Acetyl-CoA ⇌ 3-Oxoadipyl-CoA + CoA  (cytosol)
   Genes: nno:NONO_c63080 or nno:NONO_c43070 or nno:NONO_c75070 or nno:NONO_c13420 or nno:NONO_c10910 or nno:NONO_c43390 or nno:NONO_c61440 or amq:AMETH_3191

3. 3-Hydroxyadipyl-Coa Dehydrogenase, EC 1.1.1.157, 1.1.1.35
   NAD + (3S)-3-Hydroxyadipyl-CoA ⇌ NADH + H+ + 3-Oxoadipyl-CoA  (cytosol)
   Genes: rop:ROP_25300 or nno:NONO_c13720 or nno:NONO_c46790 or nno:NONO_c70950 or nno:NONO_c02870

4. Acetaldehyde Dehydrogenase (Acetylating), EC 1.2.1.10
   NAD + CoA + Acetaldehyde ⇌ NADH + Acetyl-CoA + H+  (cytosol)
   Genes: nno:NONO_c51390 or nad:NCTC11293_04252 or nno:NONO_c04930

5. 2,3-Dehydroadipyl-Coa Hydratase, EC 4.2.1.17
   (3S)-3-Hydroxyadipyl-CoA ⇌ H2O + 5-Carboxy-2-pentenoyl-CoA  (cytosol)
   Genes: nno:NONO_c42430 or nno:NONO_c42720 or mye:AB431_01850 or rop:ROP_25300 or swi:Swit_0385 or nno:NONO_c43460 or nno:NONO_c19740 or nno:NONO_c12170 or sphr:BSY17_3460 or nno:NONO_c43290 or rop:ROP_17900 or nno:NONO_c05110 or fre:Franean1_2724 or nno:NONO_c71900 or nno:NONO_c05250 or nno:NONO_c52940 or nfa:NFA_33800 or msal:DSM43276_00697 or nno:NONO_c06770 or nno:NONO_c62120 or nno:NONO_c68130 or mcht:MCHIJ_42380 or nno:NONO_c07390 or nno:NONO_c08320 or nno:NONO_c12150 or nno:NONO_c02870 or dex:HWD60_13890 or sdf:ACG33_12435 or nno:NONO_c04130 or nno:NONO_c03500 or nno:NONO_c61350 or nno:NONO_c40380

6. 2-(1,2-Epoxy-1,2-Dihydrophenyl)Acetyl-Coa Isomerase, EC 5.3.3.18
   2-Oxepin-2(3H)-ylideneacetyl-CoA → 2-(1,2-Epoxy-1,2-dihydrophenyl)acetyl-CoA  (cytosol)
   Genes: vam:C4F17_30750 or aalg:AREALGSMS7_02917 or nfa:NFA_41970 or psuu:Psuf_001480 or tab:CIG75_18120 or bagr:BA6348_06475 or gph:GEMMAAP_17180 or nno:NONO_c75870 or cwo:Cwoe_1911 or tmo:TMO_a0503 or psos:POS17_2707 or rav:AAT18_05445

7. 2-hydroxy-6-ketononotrienedioate hydrolase, EC 3.7.1.-, 3.7.1.14
   2-Hydroxy-6-ketononatrienedioate + H2O → H+ + Fumarate + Oxopent-4-enoate  (cytosol)
   Genes: tcu:Tcur_3522 or gbr:Gbro_4501 or nno:NONO_c41670

8. 2-oxopent-4-enoate hydratase, EC 4.2.1.80
   Oxopent-4-enoate + H2O ⇌ 4-Hydroxy-2-oxovalerate  (cytosol)
   Genes: nad:NCTC11293_04253 or nno:NONO_c04920 or nno:NONO_c51380

9. 4-Hydroxy-2-Oxopentanoate Pyruvate-Lyase (Acetaldehyde-Forming), EC 4.1.3.39
   Pyruvate + Acetaldehyde ⇌ 4-Hydroxy-2-oxovalerate  (cytosol)
   Genes: nfa:NFA_33200 or nno:NONO_c04940

10. 2-Hydroxy-6-Oxonona-2,4-Diene-1,9-Dioate Succinylhydrolase, EC 3.7.1.-, 3.7.1.14
   2-Hydroxy-6-oxonona-2,4-diene-1,9-dioate + H2O → Succinate + H+ + Oxopent-4-enoate  (cytosol)
   Genes: tcu:Tcur_3522 or gbr:Gbro_4501 or nno:NONO_c41670

11. Caffeoyl-CoA O-methyltransferase, EC 2.1.1.104
   Caffeoyl-CoA + S-Adenosyl-L-methionine ⇌ Feruloyl-CoA + S-Adenosyl-homocysteine + H+  (cytosol)
   Genes: opr:Ocepr_0065 or mhd:Marky_1547 or rrs:RoseRS_2965

12. 3-(3-Hydroxyphenyl)Propanoate,Nadh:Oxygen Oxidoreductase (2-Hydroxylating), EC 1.14.13.127
   Dihydro-3-coumaric acid + NADH + O2 + H+ → 2,3-Dihydroxyphenylpropanoate + H2O + NAD  (cytosol)
   Genes: noa:BKM31_20715 or mcab:HXZ27_11920 or rhz:RHPLAN_55040 or bac:BamMC406_0905 or nbr:O3I_029850 or nno:NONO_c37030 or ntp:CRH09_07880

13. (2E)-3-(3-Hydroxyphenyl)Prop-2-Enoate,Nadh:Oxygen Oxidoreductase (2-Hydroxylating), EC 1.14.13.127
   3-Coumaric acid + NADH + O2 + H+ → 2,3-dihydroxicinnamic acid + H2O + NAD  (cytosol)
   Genes: noa:BKM31_20715 or mcab:HXZ27_11920 or rhz:RHPLAN_55040 or bac:BamMC406_0905 or nbr:O3I_029850 or nno:NONO_c37030 or ntp:CRH09_07880

14. Aminephen-Rxn.P, EC 1.4.3.21, 1.4.3.4, 1.4.3.6
   Phenethylamine + H2O + O2 → NH3 + H2O2 + alpha-Tolualdehyde  (cytosol)
   Genes: msa:Mycsm_06308 or gta:BCM27_12910

15. Phenylethylalcohol:NAD+ oxidoreductase, EC 1.1.1.1, 1.1.1.90
   alpha-Tolualdehyde + NADH + H+ ⇌ 2-phenylethanol + NAD  (cytosol)
   Genes: nsl:BOX37_20015 or nno:NONO_c46470

16. Aldehyde Dehydrogenase (Phenylacetaldehyde, Nad), EC 1.2.1.39, 1.2.1.5
   H2O + NAD + alpha-Tolualdehyde ⇌ NADH + H+ + PACT  (cytosol)
   Genes: rha:RHA1_ro01724

17. 2-phenylacetamide amidohydrolase, EC 3.5.1.4
   2-Phenylacetamide + H2O + H+ ⇌ PACT + NH3  (cytosol)
   Genes: amd:AMED_4225 or lagg:B0E33_10030 or nod:FOH10_15260 or rhod:AOT96_05015 or nno:NONO_c04200 or nah:F5544_23180 or nah:F5544_36215

18. Phenylacetate-Coa Ligase, EC 6.2.1.30
   ATP + CoA + PACT → PPi + AMP + 2 H+ + Phenylacetyl-CoA  (cytosol)
   Genes: srj:SRO_6322 or dov:DSCO28_35770 or dba:Dbac_1405 or dwd:DSCW_47150

19. Phenylacetyl-Coa:Oxygen Oxidoreductase (1,2-Epoxidizing), EC 1.14.13.149
   Phenylacetyl-CoA + NADPH + O2 + H+ → H2O + NADP + 2-(1,2-Epoxy-1,2-dihydrophenyl)acetyl-CoA  (cytosol)
   Genes: strr:EKD16_00180 or npn:JI59_20045 or aeb:C6I20_03080 or mrub:DEO27_027605

20. R09840, EC 3.1.2.-
   H2O + Phenylacetyl-CoA → 2-phenylacetate + CoA + H+  (cytosol)
   Genes: nno:NONO_c69180 or dvu:DVU0601 or fri:FraEuI1c_2637

21. phenylacetyl-CoA:quinone oxidoreductase, EC 1.17.5.1
   2 Chinone + H2O + Phenylacetyl-CoA ⇌ Phenylglyoxylyl-CoA + 2 Quinol  (cytosol)
   Genes: azd:CDA09_15515

22. phenylglyoxylyl-CoA hydrolase, EC 3.1.2.25
   H2O + Phenylglyoxylyl-CoA → Benzoylformate + CoA + H+  (cytosol)
   Genes: azd:CDA09_15515

23. Aldehyde:NADP+ oxidoreductase, EC 1.2.1.5
   H2O + NADP + alpha-Tolualdehyde ⇌ NADPH + H+ + PACT  (cytosol)
   Genes: rha:RHA1_ro01724

24. Phenylpropanoate:NAD+ delta2-oxidoreductase, EC 1.3.1.31
   (E)-Cinnamate + NADH + H+ ⇌ Phenylpropanoate + NAD  (cytosol)
   Genes: nth:Nther_1849 or doe:DENOEST_0777

25. 3-phenylpropanoate,NADH:oxygen oxidoreductase (2,3-hydroxylating), EC 1.14.12.19
   NADH + O2 + H+ + Phenylpropanoate → cis-3-(3-carboxyethyl)-3,5-cyclohexadiene-1,2-diol + NAD  (cytosol)
   Genes: nno:NONO_c46210 or nno:NONO_c68710 or nfa:NFA_33860 or sge:DWG14_00852 or kau:B6264_24055 or nno:NONO_c61150

26. trans-Cinnamate,NADH:oxygen oxidoreductase (2,3-hydroxylating), EC 1.14.12.19
   NADH + O2 + H+ + (E)-Cinnamate → cis-3-(3-Carboxyethenyl)-3,5-cyclohexadiene-1,2-diol + NAD  (cytosol)
   Genes: nno:NONO_c46210 or nno:NONO_c68710 or nfa:NFA_33860 or sge:DWG14_00852 or kau:B6264_24055 or nno:NONO_c61150

27. Phenylalanine Transaminase, EC 2.6.1.1, 2.6.1.5, 2.6.1.57
   L-Glutamate + Phenylpyruvate ⇌ 2-Oxoglutarate + L-Phenylalanine  (cytosol)
   Genes: nno:NONO_c24370 or tts:Ththe16_0341 or nno:NONO_c01910 or nno:NONO_c74740 or pmut:DPM13_18890 or nno:NONO_c21470

28. L-Phenylalanine:Oxygen Oxidoreductase (Decarboxylating), EC 1.11.1.21, 1.11.1.7, 1.13.12.9
   O2 + L-Phenylalanine → H2O + CO2 + 2-Phenylacetamide  (cytosol)
   Genes: nno:NONO_c34910

29. L-Phenylalanine,Tetrahydrobiopterin:Oxygen Oxidoreductase (4-Hydroxylating), EC 1.14.16.1
   Tetrahydrobiopterin + O2 + L-Phenylalanine → H2O + L-Tyrosine + Dihydrobiopterin  (cytosol)
   Genes: snr:SNOUR_36345 or nno:NONO_c11100

30. N-Benzoylglycine amidohydrolase, EC 3.5.1.32
   Hippurate + H2O ⇌ Glycine + Benzoate  (cytosol)
   Genes: rtr:RTCIAT899_PC04550 or haa:A5892_06050

31. Phenylpyruvate Dioxygenase, EC 1.13.11.27
   O2 + Phenylpyruvate → 2-Hydroxyphenylacetate + CO2  (cytosol)
   Genes: nno:NONO_c68950 or eta:ETA_15010